# RNA biosynthesis > RNA polymerase II-dependent transcription > pre-initiation complex > TFIId basal transcription regulation complex > TAF2 component

Organism: Cyanidioschyzon merolae
Source: MapMan bin assignment (Mercator4 X4, Ensembl Plants 39)

Genes assigned to this bin (1):
- CYME_CMT566C (TATA-box binding protein-associated factor 2)

Identifier: 15.3.2.3.3
Parent bin: RNA biosynthesis > RNA polymerase II-dependent transcription > pre-initiation complex > TFIId basal transcription regulation complex
